Pathway: Carbon fixation pathways in prokaryotes - Arthrobacter gengyunqii
KEGG pathway ageg00720
Organism: Arthrobacter gengyunqii (Prokaryotes > Bacteria > Actinomycetota > Arthrobacter)
Projected from a reference pathway through KEGG orthologs, so not all of it need apply to this organism.
Class: Metabolism > Energy metabolism

Phosphate acetyltransferase-acetate kinase pathway, acetyl-CoA => acetate (module M00579, complete in this genome):
1) Acetyl-CoA <=> Acetyl phosphate. Acetyl-CoA + Orthophosphate <=> CoA + Acetyl phosphate (R00230, EC 2.3.1.8). Catalysed by phosphate acetyltransferase: pta (MUG94_00695).
2) Acetyl phosphate <=> Acetate. ATP + Acetate <=> ADP + Acetyl phosphate (R00315, EC 2.7.2.1). Catalysed by acetate kinase: MUG94_00690.

Further reactions:
* Succinate <=> Fumarate. Quinone + Succinate <=> Hydroquinone + Fumarate (R02164, EC 1.3.5.1). Catalysed by succinate dehydrogenase flavoprotein subunit: sdhA (MUG94_04390); succinate dehydrogenase iron-sulfur subunit: MUG94_04385; succinate dehydrogenase cytochrome b subunit: sdhC (MUG94_04400); succinate dehydrogenase membrane anchor subunit: MUG94_04395.
* Fumarate <=> (S)-Malate. (S)-Malate <=> Fumarate + H2O (R01082, EC 4.2.1.2). Catalysed by fumarate hydratase, class II: MUG94_04640.
* Acetoacetyl-CoA => Acetyl-CoA. 2 Acetyl-CoA <=> CoA + Acetoacetyl-CoA (R00238, EC 2.3.1.9). Catalysed by acetyl-CoA C-acetyltransferase: MUG94_08845, MUG94_13860, MUG94_15555.
* Pyruvate => Oxaloacetate. ATP + Pyruvate + HCO3- <=> ADP + Orthophosphate + Oxaloacetate (R00344, EC 6.4.1.1). Catalysed by pyruvate carboxylase: MUG94_06365.
* Succinate => Succinyl-CoA. ATP + Succinate + CoA <=> ADP + Orthophosphate + Succinyl-CoA (R00405, EC 6.2.1.5). Catalysed by succinyl-CoA synthetase alpha subunit: sucD (MUG94_02605); succinyl-CoA synthetase beta subunit: sucC (MUG94_02600).
* 2-Oxoglutarate => Isocitrate. Isocitrate + NADP+ <=> 2-Oxoglutarate + CO2 + NADPH + H+ (R00267, EC 1.1.1.42). Catalysed by isocitrate dehydrogenase: MUG94_04260.
* Isocitrate => cis-Aconitate. Isocitrate <=> cis-Aconitate + H2O (R01900, EC 4.2.1.3). Catalysed by aconitate hydratase A / 2-methylisocitrate dehydratase: MUG94_06930.
* cis-Aconitate => Citrate. Citrate <=> cis-Aconitate + H2O (R01325, EC 4.2.1.3). Catalysed by aconitate hydratase A / 2-methylisocitrate dehydratase: MUG94_06930.
* Formate + Tetrahydrofolate => 10-Formyltetrahydrofolate. Tetrahydrofolate + Formate + ATP <=> ADP + Orthophosphate + 10-Formyltetrahydrofolate (R00943, EC 6.3.4.3). Catalysed by formate--tetrahydrofolate ligase: MUG94_17050.
* 10-Formyltetrahydrofolate => 5,10-Methenyltetrahydrofolate. 5,10-Methenyltetrahydrofolate + H2O <=> 10-Formyltetrahydrofolate + H+ (R01655, EC 3.5.4.9). Catalysed by methylenetetrahydrofolate dehydrogenase (NADP+) / methenyltetrahydrofolate cyclohydrolase: MUG94_04325.
* 5,10-Methenyltetrahydrofolate => 5,10-Methylenetetrahydrofolate. 5,10-Methylenetetrahydrofolate + NADP+ <=> 5,10-Methenyltetrahydrofolate + NADPH (R01220, EC 1.5.1.5). Catalysed by methylenetetrahydrofolate dehydrogenase (NADP+) / methenyltetrahydrofolate cyclohydrolase: MUG94_04325.
* 5,10-Methylenetetrahydrofolate => 5-Methyltetrahydrofolate. 5-Methyltetrahydrofolate + NAD+ <=> 5,10-Methylenetetrahydrofolate + NADH + H+ (R07168, EC 1.5.1.54). Catalysed by methylenetetrahydrofolate reductase (NADH): MUG94_03620, MUG94_03695.
* Acetate => Acetyl-CoA. ATP + Acetate + CoA <=> AMP + Diphosphate + Acetyl-CoA (R00235, EC 6.2.1.1). Catalysed by acetyl-CoA synthetase: acs (MUG94_00900), MUG94_09420, acs (MUG94_15005).

Modules complete in this genome:
* Phosphate acetyltransferase-acetate kinase pathway, acetyl-CoA => acetate (M00579)
